A KEGG organism pathway
Organism: Thiothrix litoralis (Prokaryotes > Bacteria > other Gammaproteobacteria > Thiothrix)
Derived from the reference map by orthology, which does not show that the pathway is active here.

Reaction sequence 1:
1) Phosphoenolpyruvate + D-Erythrose 4-phosphate => 2-Dehydro-3-deoxy-D-arabino-heptonate 7-phosphate. Phosphoenolpyruvate + D-Erythrose 4-phosphate + H2O <=> 2-Dehydro-3-deoxy-D-arabino-heptonate 7-phosphate + Orthophosphate (R01826, EC 2.5.1.54). Catalysed by 3-deoxy-7-phosphoheptulonate synthase: aroG (J9253_05730).
2) 2-Dehydro-3-deoxy-D-arabino-heptonate 7-phosphate => 3-Dehydroquinate. 2-Dehydro-3-deoxy-D-arabino-heptonate 7-phosphate <=> 3-Dehydroquinate + Orthophosphate (R03083, EC 4.2.3.4). Catalysed by 3-dehydroquinate synthase: aroB (J9253_09455).
3) 3-Dehydroquinate <=> 3-Dehydroshikimate. 3-Dehydroquinate <=> 3-Dehydroshikimate + H2O (R03084, EC 4.2.1.10). Catalysed by 3-dehydroquinate dehydratase II: aroQ (J9253_09800), J9253_15870.
4) 3-Dehydroshikimate <=> Shikimate. Shikimate + NADP+ <=> 3-Dehydroshikimate + NADPH + H+ (R02413, EC 1.1.1.25). Catalysed by shikimate dehydrogenase: aroE (J9253_03025).
5) Shikimate => Shikimate 3-phosphate. ATP + Shikimate <=> ADP + Shikimate 3-phosphate (R02412, EC 2.7.1.71). Catalysed by shikimate kinase: J9253_09450.
6) Shikimate 3-phosphate <=> 5-O-(1-Carboxyvinyl)-3-phosphoshikimate. Phosphoenolpyruvate + Shikimate 3-phosphate <=> Orthophosphate + 5-O-(1-Carboxyvinyl)-3-phosphoshikimate (R03460, EC 2.5.1.19). Catalysed by 3-phosphoshikimate 1-carboxyvinyltransferase: aroA (J9253_03105).
7) 5-O-(1-Carboxyvinyl)-3-phosphoshikimate => Chorismate. 5-O-(1-Carboxyvinyl)-3-phosphoshikimate <=> Chorismate + Orthophosphate (R01714, EC 4.2.3.5). Catalysed by chorismate synthase: aroC (J9253_01880).

Reaction sequence 2:
1) Chorismate => Anthranilate. Chorismate + Ammonia <=> Anthranilate + Pyruvate + H2O (R00985, EC 4.1.3.27). Catalysed by anthranilate synthase component I: J9253_02840; anthranilate synthase component II: J9253_02835. Alternatively: Chorismate + L-Glutamine <=> Anthranilate + Pyruvate + L-Glutamate (R00986, EC 4.1.3.27). Catalysed by anthranilate synthase component I: J9253_02840; anthranilate synthase component II: J9253_02835.
2) Anthranilate <=> N-(5-Phospho-D-ribosyl)anthranilate. N-(5-Phospho-D-ribosyl)anthranilate + Diphosphate <=> Anthranilate + 5-Phospho-alpha-D-ribose 1-diphosphate (R01073, EC 2.4.2.18). Catalysed by anthranilate phosphoribosyltransferase: trpD (J9253_06340).
3) N-(5-Phospho-D-ribosyl)anthranilate <=> 1-(2-Carboxyphenylamino)-1-deoxy-D-ribulose 5-phosphate (R03509, EC 5.3.1.24). Catalysed by phosphoribosylanthranilate isomerase: J9253_01455.
4) 1-(2-Carboxyphenylamino)-1-deoxy-D-ribulose 5-phosphate <=> Indoleglycerol phosphate. 1-(2-Carboxyphenylamino)-1-deoxy-D-ribulose 5-phosphate <=> Indoleglycerol phosphate + CO2 + H2O (R03508, EC 4.1.1.48). Catalysed by indole-3-glycerol phosphate synthase: trpC (J9253_06335).
5) Indoleglycerol phosphate <=> L-Tryptophan. L-Serine + Indoleglycerol phosphate <=> L-Tryptophan + D-Glyceraldehyde 3-phosphate + H2O (R02722, EC 4.2.1.20). Catalysed by tryptophan synthase alpha chain: trpA (J9253_11535); tryptophan synthase beta chain: trpB (J9253_11540); tryptophan synthase beta chain: J9253_06630.

Reaction sequence 3:
1) Chorismate <=> Prephenate (R01715, EC 5.4.99.5). Catalysed by chorismate mutase / prephenate dehydratase: pheA (J9253_03335).
2) Prephenate <=> 3-(4-Hydroxyphenyl)pyruvate. Prephenate + NAD+ <=> 3-(4-Hydroxyphenyl)pyruvate + CO2 + NADH + H+ (R01728, EC 1.3.1.12). Catalysed by prephenate dehydrogenase: J9253_03095.
3) 3-(4-Hydroxyphenyl)pyruvate <=> L-Tyrosine. L-Tyrosine + 2-Oxoglutarate <=> 3-(4-Hydroxyphenyl)pyruvate + L-Glutamate (R00734, EC 2.6.1.1, 2.6.1.9). Catalysed by aspartate aminotransferase: J9253_06965; histidinol-phosphate aminotransferase: J9253_02115, J9253_03090.

Further reactions:
  Prephenate => Phenylpyruvate. Prephenate <=> Phenylpyruvate + H2O + CO2 (R01373, EC 4.2.1.51). Catalysed by chorismate mutase / prephenate dehydratase: pheA.
  Phenylpyruvate <=> L-Phenylalanine. L-Phenylalanine + 2-Oxoglutarate <=> Phenylpyruvate + L-Glutamate (R00694, EC 2.6.1.1, 2.6.1.9). Catalysed by aspartate aminotransferase: J9253_06965; histidinol-phosphate aminotransferase: J9253_02115, J9253_03090.
  L-Arogenate => L-Phenylalanine. L-Arogenate <=> L-Phenylalanine + H2O + CO2 (R00691, EC 4.2.1.51). Catalysed by chorismate mutase / prephenate dehydratase: pheA.
  Chorismate => 3-Hydroxybenzoate. Chorismate <=> 3-Hydroxybenzoate + Pyruvate (R10597, EC 4.1.3.45). Catalysed by chorismate lyase / 3-hydroxybenzoate synthase: J9253_19325.
  Indoleglycerol phosphate <=> Indole. Indoleglycerol phosphate <=> Indole + D-Glyceraldehyde 3-phosphate (R02340, EC 4.2.1.20). Catalysed by tryptophan synthase alpha chain: trpA; tryptophan synthase beta chain: trpB; tryptophan synthase beta chain: J9253_06630.
  Indole => L-Tryptophan. L-Serine + Indole <=> L-Tryptophan + H2O (R00674, EC 4.2.1.20). Catalysed by tryptophan synthase alpha chain: trpA; tryptophan synthase beta chain: trpB; tryptophan synthase beta chain: J9253_06630.

Compounds on the reference map, across all species:
Phosphoenolpyruvate; L-Tryptophan; L-Phenylalanine; L-Tyrosine; Anthranilate; 5-Phospho-alpha-D-ribose 1-diphosphate; Phenylpyruvate; 3,4-Dihydroxybenzoate; Chorismate; Prephenate; D-Erythrose 4-phosphate; Quinate; D-Fructose 1,6-bisphosphate; L-Aspartate 4-semialdehyde; Indole; Shikimate; 3-Hydroxybenzoate; L-Arogenate; 3-Dehydroquinate; D-Fructose 1-phosphate; 3-(4-Hydroxyphenyl)pyruvate; 5-O-(1-Carboxyvinyl)-3-phosphoshikimate; 1-(2-Carboxyphenylamino)-1-deoxy-D-ribulose 5-phosphate; 3-Dehydroshikimate; Shikimate 3-phosphate; Indoleglycerol phosphate; N-(5-Phospho-D-ribosyl)anthranilate; 2-Dehydro-3-deoxy-D-arabino-heptonate 7-phosphate; 6-Deoxy-5-ketofructose 1-phosphate; 2-Amino-3,7-dideoxy-D-threo-hept-6-ulosonic acid; L-Homophenylalanine; 2-Oxo-4-phenylbutyric acid; 2-Benzylmalic acid; 3-Benzylmalic acid; (4R,5R)-4,5-Dihydroxycyclohexa-1(6),2-diene-1-carboxylate

Name of this pathway: Phenylalanine, tyrosine and tryptophan biosynthesis - Thiothrix litoralis
KEGG pathway tlo00400
Class: Metabolism > Amino acid metabolism

Modules complete in this genome:
  Shikimate pathway, phosphoenolpyruvate + erythrose-4P => chorismate (M00022)
  Tryptophan biosynthesis, chorismate => tryptophan (M00023)

Related pathways:
  Glycolysis / Gluconeogenesis; Pentose phosphate pathway; Ubiquinone and other terpenoid-quinone biosynthesis; Tyrosine metabolism; Phenylalanine metabolism; Benzoate degradation; Tryptophan metabolism; Carbon fixation by Calvin cycle; Folate biosynthesis; Biosynthesis of siderophore group nonribosomal peptides
